COL6A6: predicted functional interactions
Reactome functional interaction network. Organism: Homo sapiens.

- COL6A6 has a predicted functional interaction (classifier score) with COL5A3 (0.89), COL6A5 (0.93), COL9A2 (0.89), COL9A3 (0.89).